# Chromatin organisation > DNA methylation > RNA-directed DNA methylation (RdDM) pathway > non-canonical RdDM pathway > siRNA-binding factor (AGO2)

Organism: Allium sativum
Source: MapMan bin assignment (PLAZA 5.0)

Genes assigned to this bin (1):
- Asa4G04776

Identifier: 12.5.1.15.2
Parent bin: Chromatin organisation > DNA methylation > RNA-directed DNA methylation (RdDM) pathway > non-canonical RdDM pathway
